A KEGG organism pathway
Organism: Nesoenas mayeri (pink pigeon)
Projected from a reference pathway through KEGG orthologs, so not all of it need apply to this organism.
Only part of this genome's gene assignments is listed here.

[Reactions]
  L-Glutamate => L-Glutamyl-tRNA(Glu). tRNA(Glu) + L-Glutamate + ATP <=> L-Glutamyl-tRNA(Glu) + Diphosphate + AMP (R05578, EC 6.1.1.17). Catalysed by glutamyl-tRNA synthetase: EARS2 (308046234); bifunctional glutamyl/prolyl-tRNA synthetase: EPRS1 (308038991).
  Porphobilinogen => Hydroxymethylbilane. 4 Porphobilinogen + H2O <=> Hydroxymethylbilane + 4 Ammonia (R00084, EC 2.5.1.61). Catalysed by hydroxymethylbilane synthase: HMBS (308048784).
  Hydroxymethylbilane => Uroporphyrinogen III. Hydroxymethylbilane <=> Uroporphyrinogen III + H2O (R03165, EC 4.2.1.75). Catalysed by uroporphyrinogen-III synthase: UROS (308042594).
  Uroporphyrinogen III => Coproporphyrinogen III. Uroporphyrinogen III <=> Coproporphyrinogen III + 4 CO2 (R03197, EC 4.1.1.37). Catalysed by uroporphyrinogen decarboxylase: UROD (308042839).
  Uroporphyrinogen I => Coproporphyrinogen I. Uroporphyrinogen I <=> Coproporphyrinogen I + 4 CO2 (R04972, EC 4.1.1.37). Catalysed by uroporphyrinogen decarboxylase: UROD.
  Fe2+ => Fe3+. Oxygen + 4 Fe2+ + 4 H+ <=> 4 Fe3+ + 2 H2O (R00078, EC 1.16.3.1). Catalysed by ferritin heavy chain: FTH1 (308040656); ceruloplasmin: CP (308043508); frataxin: FXN (308052179).
  Biliverdin => Bilirubin. Bilirubin + NAD+ <=> Biliverdin + NADH + H+ (R02391, EC 1.3.1.24). Catalysed by biliverdin reductase: BLVRA (308037577).
  Bilirubin => Bilirubin beta-diglucuronide. 2 UDP-glucuronate + Bilirubin <=> 2 UDP + Bilirubin beta-diglucuronide (R02389, EC 2.4.1.17). Catalysed by glucuronosyltransferase: LOC308041800 (308041800).
  Biliverdin => Bilirubin. Bilirubin + NADP+ <=> Biliverdin + NADPH + H+ (R02393, EC 1.3.1.24). Catalysed by biliverdin reductase: BLVRA.
  Heme => Heme O. Heme + H2O + trans,trans-Farnesyl diphosphate <=> Heme O + Diphosphate (R07411, EC 2.5.1.141). Catalysed by heme o synthase: COX10 (308047911).

Name of this pathway: Porphyrin metabolism - Nesoenas mayeri (pink pigeon)
KEGG pathway nmay00860
Class: Metabolism > Metabolism of cofactors and vitamins

[Modules complete in this genome]
  Heme biosynthesis, animals and fungi, glycine => heme (M00868)
